Organism: Acinetobacter genomosp. 33YU. Proteins placed by automatic annotation (unreviewed entries).

Other members. Genes: efp (AC058_12300, A0A1V2V7V4)

Pathway: polypeptide chain elongation (protein biosynthesis) in Acinetobacter genomosp. 33YU.
